Arsenic uptake and detoxification

Organism: Jatropha curcas
Source: Plant Reactome R-JCU-9618218; GO: arsenate ion transmembrane transport (GO:1901684)

Inferred computationally, by protein orthology, from the curated rice pathway; names of forms and residue numbers follow that pathway's proteins.

Parent pathway: Response to heavy metals

Steps (the source gives no order; links and order are inferred where one step's product is used by another), forming a cycle whose starting point here is arbitrary:

Step 1: Arsenite export Lsi2
Reaction: arsenite(3-) [cytosol] -> arsenite(3-) [extracellular region]
Catalysed by: JcCB0103361.10 [plasma membrane], arsenite transmembrane transporter activity
Leads to: step 2, step 3

Step 2: Arsenite import by aquaporins
Reaction: arsenite(3-) [extracellular region] -> arsenite(3-) [cytosol]
Catalysed by: Aquaporins [plasma membrane], arsenite transmembrane transporter activity
Where:
  Aquaporins = any of JcCB0066151.10, JcCB0022491.10, Homologues of NIP3;2
  Homologues of NIP3;2 = any of JcCB0289141.10, JcCB0075671.10, JcCB0843901.10
Leads to: step 1

Step 3: Arsenite import by NRAMP1
Reaction: arsenite(3-) [extracellular region] -> arsenite(3-) [cytosol]
Catalysed by: Homologues of NRAMP1 [plasma membrane], arsenite transmembrane transporter activity
Where:
  Homologues of NRAMP1 = any of JcCA0264101.20, JcCA0077901.10
Leads to: step 1

Step 4: Arsenate import by PT8
Reaction: arsenate [extracellular region] -> arsenate [cytosol]
Catalysed by: Homologues of PT8 [plasma membrane], arsenate ion transmembrane transporter activity
Where:
  arsenate = arsenic acid
  Homologues of PT8 = any of JcCB0465351.10, JcCB0188171.10, JcCA0275691.10

Step 5: Arsenate import by PT1
Reaction: arsenate [extracellular region] -> arsenate [cytosol]
Catalysed by: Homologues of PT8 [plasma membrane], arsenate ion transmembrane transporter activity

Step 6: DMAA import
Reaction: DMAA [extracellular region] -> DMAA [cytosol]
Catalysed by: JcCB0066151.10 [plasma membrane], obsolete inorganic molecular entity transmembrane transporter activity
Where:
  DMAA = dimethylarsinic acid

Step 7: MMAA import
Reaction: MMAA [extracellular region] -> MMAA [cytosol]
Where:
  MMAA = methylarsonic acid

Step 8: Arsenate import by PT4
Reaction: arsenate [extracellular region] -> arsenate [cytosol]
Catalysed by: Homologues of PT8 [plasma membrane], arsenate ion transmembrane transporter activity

Participating genes (11): JcCA0077901.10, JcCA0264101.20, JcCA0275691.10, JcCB0022491.10, JcCB0066151.10, JcCB0075671.10, JcCB0103361.10, JcCB0188171.10, JcCB0289141.10, JcCB0465351.10, JcCB0843901.10